Aromatic Acid Breakdown in Marinomonas spartinae CECT 8886
Subsystem of EMBL GEMs Marinomonas spartinae CECT 8886, a genome-scale metabolic model of Marinomonas spartinae CECT 8886. It holds 3 reactions and 3 genes.
The model file names no subsystems; reactions are grouped by the subsystem or pathway that their identifiers have in BiGG, VMH, KEGG or MetaCyc, so a group may be only a fragment of its pathway.

1. HPA permease
   H+ [periplasm] + 3 Hydroxyphenylacetic acid [periplasm] -> H+ [cytosol] + 3 Hydroxyphenylacetic acid [cytosol]
   Genes: WP_083200973.1

2. HPA monooxygenase, EC 1.14.14.9
   H+ + NADH + O2 + 3 Hydroxyphenylacetic acid -> H2O + NAD+ + 3-4-Dihydroxyphenylacetate  (cytosol)

3. Phenylacetic acid transport via outer membrane porin
   Phenylacetic acid [extracellular space] <-> Phenylacetic acid [periplasm]
   Genes: WP_067011700.1 or WP_067013154.1

Genes: WP_083200973.1, WP_067011700.1, WP_067013154.1